Organism: Chara braunii
Source: MapMan bin assignment (PLAZA 5.0)

Genes assigned to this bin (1):
- CBR_g3426

MapMan bin: Solute transport > carrier-mediated transport > DMT superfamily > glutathione transporter (CLT)
Identifier: 24.2.1.3
Parent bin: Solute transport > carrier-mediated transport > DMT superfamily
